Organism: Physcomitrium patens
Source: MapMan bin assignment (MapMan store resource 542)

Genes assigned to this bin (1):
- pp3c21_9710v3.1

MapMan bin: Cell division > meiotic recombination > meiotic crossover > RTR Holliday junction dissolution complex > topoisomerase component TOP3-alpha
Identifier: 13.3.5.3.2
Parent bin: Cell division > meiotic recombination > meiotic crossover > RTR Holliday junction dissolution complex
